Pathway: Cationic antimicrobial peptide (CAMP) resistance - Qipengyuania flava
KEGG pathway efv01503
Organism: Qipengyuania flava (Prokaryotes > Bacteria > Alphaproteobacteria > Qipengyuania)
Derived from the reference map by orthology, which does not show that the pathway is active here.
Class: Human Diseases > Drug resistance: antimicrobial

[Interactions and regulation (reference wiring, genes placed by orthology)]
  CHH26_13910 [acrA]/CHH26_04040 [acrA] binds CHH26_02680 [acrB]/CHH26_13915 [acrB].
  The complex of CHH26_13910 [acrA]/CHH26_04040 [acrA] + CHH26_02680 [acrB]/CHH26_13915 [acrB] binds CHH26_00990 [tolC].

[Genes]
  CHH26_07720: N-acetylmuramoyl-L-alanine amidase [K01448; EC 3.5.1.28]
  CHH26_03490: protease [K04771; EC 3.4.21.107]
  CHH26_05560: protease [K04771; EC 3.4.21.107]
  CHH26_07385: peptidylprolyl isomerase [K03767; EC 5.2.1.8]
  CHH26_13910: efflux transporter periplasmic adaptor subunit [K03585]
  CHH26_04040: efflux transporter periplasmic adaptor subunit [K03585]
  CHH26_02680: hydrophobe/amphiphile efflux-1 family RND transporter [K18138]
  CHH26_13915: hydrophobe/amphiphile efflux-1 family RND transporter [K18138]
  CHH26_00990: hypothetical protein [K12340]
